Pathway: Retinol metabolism - Balaenoptera musculus (blue whale)
KEGG pathway bmus00830
Organism: Balaenoptera musculus (blue whale) (Eukaryotes > Animals > Mammals > Artiodactyla)
Derived from the reference map by orthology, which does not show that the pathway is active here.
Class: Metabolism > Metabolism of cofactors and vitamins

[Reactions]
- beta-Carotene => Retinal. beta-Carotene + Oxygen <=> 2 Retinal (R00032, EC 1.13.11.63). Catalysed by beta-carotene 15,15'-dioxygenase: BCO1 (118885261).
- Retinal => Retinoate. Retinal + NAD+ + H2O <=> Retinoate + NADH + H+ (R02123, EC 1.2.1.36). Catalysed by retinal dehydrogenase: ALDH1A2 (118888691), ALDH1A3 (118891146), ALDH1A1 (118897417).
- Retinoate => all-trans-Retinoyl-beta-glucuronide. Retinoate + UDP-glucuronate <=> all-trans-Retinoyl-beta-glucuronide + UDP (R02902, EC 2.4.1.17). Catalysed by glucuronosyltransferase: 118895164, 118895705, 118896066, 118898000, UGT1A1 (118898302).
- Retinoate => all-trans-18-Hydroxyretinoic acid. Retinoate + [Reduced NADPH---hemoprotein reductase] + Oxygen <=> all-trans-18-Hydroxyretinoic acid + [Oxidized NADPH---hemoprotein reductase] + H2O (R08390, EC 1.14.14.1, 1.14.14.-). Catalysed by cytochrome P450 family 1 subfamily A1: 118891077; cytochrome P450 family 2 subfamily A: 118885279; cytochrome P450 family 2 subfamily C: 118882389; cytochrome P450 family 3 subfamily A: 118880767; long-chain fatty acid omega-monooxygenase: 118890091, 118890097; cytochrome P450 family 26 subfamily A: 118882731; cytochrome P450 family 26 subfamily B: 118906118; cytochrome P450 family 26 subfamily C: 118882267.
- Retinoate => all-trans-5,6-Epoxyretinoic acid. Retinoate + NADPH + H+ + Oxygen <=> all-trans-5,6-Epoxyretinoic acid + NADP+ + H2O (R08391, EC 1.14.14.1). Catalysed by cytochrome P450 family 2 subfamily A: 118885279; cytochrome P450 family 2 subfamily S1: 118885764; cytochrome P450 family 3 subfamily A: 118880767.
- Retinoate => all-trans-4-Hydroxyretinoic acid. Retinoate + [Reduced NADPH---hemoprotein reductase] + Oxygen <=> all-trans-4-Hydroxyretinoic acid + [Oxidized NADPH---hemoprotein reductase] + H2O (R08392, EC 1.14.14.1, 1.14.14.-). Catalysed by cytochrome P450 family 1 subfamily A1: 118891077; cytochrome P450 family 1 subfamily A2: 118891291; cytochrome P450 family 2 subfamily A: 118885279; cytochrome P450 family 2 subfamily C: 118882389; cytochrome P450 family 2 subfamily S1: 118885764; cytochrome P450 family 3 subfamily A: 118880767; cytochrome P450 family 26 subfamily A: 118882731; cytochrome P450 family 26 subfamily B: 118906118; cytochrome P450 family 26 subfamily C: 118882267.
- Retinal => Retinoate. Retinal + Oxygen + H2O <=> Retinoate + Hydrogen peroxide (R02125, EC 1.2.3.1). Catalysed by aldehyde oxidase: 118897972.
- 11-cis-Retinal <=> 11-cis-Retinol. 11-cis-Retinol + NAD+ <=> 11-cis-Retinal + NADH + H+ (R03048, EC 1.1.1.315, 1.1.1.-). Catalysed by 11-cis-retinol dehydrogenase / 3alpha-hydroxysteroid dehydrogenase: RDH5 (118902874); retinol dehydrogenase 10: RDH10 (118883398).
- 11-cis-Retinol => 11-cis-Retinyl palmitate. Palmitoyl-CoA + 11-cis-Retinol <=> CoA + 11-cis-Retinyl palmitate (R08381, EC 2.3.1.76). Catalysed by diacylglycerol O-acyltransferase 1: DGAT1 (118883320).
- 11-cis-Retinol => 11-cis-Retinyl palmitate. Palmitoylphosphatidylcholine + 11-cis-Retinol <=> 11-cis-Retinyl palmitate + 2-Acyl-sn-glycero-3-phosphocholine (R08389, EC 2.3.1.135). Catalysed by phosphatidylcholine-retinol O-acyltransferase: LRAT (118896095), 118898315.
- 11-cis-Retinal <=> 11-cis-Retinol. 11-cis-Retinol + NADP+ <=> 11-cis-Retinal + NADPH + H+ (R08380, EC 1.1.1.-). Catalysed by retinol dehydrogenase 10: RDH10; retinol dehydrogenase 11: RDH11 (118891075).
- 9-cis-Retinol <=> 9-cis-Retinal. 9-cis-Retinol + NAD+ <=> 9-cis-Retinal + NADH + H+ (R08382, EC 1.1.1.315). Catalysed by 11-cis-retinol dehydrogenase / 3alpha-hydroxysteroid dehydrogenase: RDH5.
- 9-cis-Retinal => 9-cis-Retinoic acid. 9-cis-Retinal + Oxygen + H2O <=> 9-cis-Retinoic acid + Hydrogen peroxide (R08384, EC 1.2.3.1). Catalysed by aldehyde oxidase: 118897972.
- 9-cis-Retinal => 9-cis-Retinoic acid. 9-cis-Retinal + NAD+ + H2O <=> 9-cis-Retinoic acid + NADH + H+ (R08385, EC 1.2.1.36). Catalysed by retinal dehydrogenase: ALDH1A2, ALDH1A3, ALDH1A1.
- 9-cis-Retinol <=> 9-cis-Retinal. 9-cis-Retinol + NADP+ <=> 9-cis-Retinal + NADPH + H+ (R08383, EC 1.1.1.-). Catalysed by dehydrogenase/reductase SDR family member 4: 118891008; retinol dehydrogenase 11: RDH11; retinol dehydrogenase 12: RDH12 (118890385).
- Retinol <=> Retinal. Retinol + NAD+ <=> Retinal + NADH + H+ (R02124, EC 1.1.1.1, 1.1.1.105). Catalysed by S-(hydroxymethyl)glutathione dehydrogenase / alcohol dehydrogenase: ADH5 (118895605); retinol dehydrogenase / 3alpha-hydroxysteroid dehydrogenase: DHRS9 (118898233); retinol dehydrogenase 16: 118901477; 17beta-estradiol 17-dehydrogenase / all-trans-retinol dehydrogenase (NAD+) / 3alpha(17beta)-hydroxysteroid dehydrogenase (NAD+): 118902700; alcohol dehydrogenase 1/7: 118895724, 118896070; alcohol dehydrogenase 4: 118895895; all-trans-retinol dehydrogenase (NAD+): 118883679; dehydrogenase/reductase SDR family member 7C: DHRS7C (118886164).
- Retinol => Retinyl ester. Acyl-CoA + Retinol <=> CoA + Retinyl ester (R02366, EC 2.3.1.76). Catalysed by diacylglycerol O-acyltransferase 1: DGAT1; diacylglycerol O-acyltransferase 2-like protein 4: AWAT2 (118888294).
- Retinyl ester => Retinol. Retinyl palmitate + H2O <=> Retinol + Hexadecanoic acid (R02368, EC 3.1.1.-). Catalysed by patatin-like phospholipase domain-containing protein 4: PNPLA4 (118888232).
- Retinol <=> Retinyl palmitate. Palmitoyl-CoA + Retinol <=> CoA + Retinyl palmitate (R02367, EC 2.3.1.76). Catalysed by diacylglycerol O-acyltransferase 1: DGAT1; diacylglycerol O-acyltransferase 2-like protein 4: AWAT2.
- Retinol => all-trans-13,14-Dihydroretinol. all-trans-13,14-Dihydroretinol + Acceptor <=> Retinol + Reduced acceptor (R07163, EC 1.3.99.23). Catalysed by all-trans-retinol 13,14-reductase: RETSAT (118905863).
- Retinol <=> Retinal. Retinol + NADP+ <=> Retinal + NADPH + H+ (R08379, EC 1.1.1.300, 1.1.1.-). Catalysed by short-chain dehydrogenase/reductase 3: DHRS3 (118898828); dehydrogenase/reductase SDR family member 4: 118891008; retinol dehydrogenase 8: RDH8 (118891823); retinol dehydrogenase 10: RDH10; retinol dehydrogenase 11: RDH11; retinol dehydrogenase 12: RDH12; retinol dehydrogenase 13: RDH13 (118884770).
- Retinol => Retinyl ester. Phosphatidylcholine + Retinol <=> 2-Acyl-sn-glycero-3-phosphocholine + Retinyl ester (R08387, EC 2.3.1.135). Catalysed by phosphatidylcholine-retinol O-acyltransferase: LRAT, 118898315.
- Retinyl ester => 11-cis-Retinol. Retinyl ester + H2O <=> 11-cis-Retinol + Fatty acid (R08388, EC 3.1.1.64). Catalysed by retinoid isomerohydrolase / lutein isomerase: RPE65 (118905088).
- Retinol => all-trans-3,4-Didehydroretinol. Retinol + 2 Reduced adrenal ferredoxin + 2 H+ + Oxygen <=> all-trans-3,4-Didehydroretinol + 2 Oxidized adrenal ferredoxin + 2 H2O (R11952, EC 1.14.19.53). Catalysed by all-trans-retinol 3,4-desaturase: 118898171.
